One subsystem of EMBL GEMs Streptomyces zinciresistens K42, a genome-scale metabolic model of Streptomyces zinciresistens K42: 6 reactions and 8 genes.
The model file names no subsystems; reactions are grouped by the subsystem or pathway that their identifiers have in BiGG, VMH, KEGG or MetaCyc, so a group may be only a fragment of its pathway.

- L-Lysine + O2 -> CO2 + H+ + H2O + 5-Aminopentanamide in the cytosol. Lysine oxygenase (EC 1.13.12.2), encoded by WP_007491406.1.
- H2O + 5-Aminopentanamide -> 5-Aminopentanoate + Ammonia in the cytosol. APENTAMAH (EC 3.5.1.30), encoded by WP_007491407.1.
- 2-Oxoglutarate + 5-Aminopentanoate <-> L-Glutamate + 5-Oxopentanoate in the cytosol. 5-aminopentanoate:2-oxoglutarate aminotransferase (EC 2.6.1.48), encoded by WP_007499168.1.
- H2O + NAD+ + 5-Oxopentanoate -> 2 H+ + NADH + Glutarate in the cytosol. Glutarate-semialdehyde:NAD+ oxidoreductase (EC 1.2.1.20), encoded by WP_007490911.1 or WP_007492911.1 or WP_007497325.1 or WP_007501669.1.
- ATP + CoA + Glutarate -> ADP + Phosphate + Glutaryl-CoA in the cytosol. Glutaryl-CoA synthetase (EC 6.2.1.6), no gene assigned.
- FAD + H+ + Glutaryl-CoA -> Crotonoyl-CoA + CO2 + FADH2 in the cytosol. Glutaryl-CoA dehydrogenase (citosol) (EC 1.3.99.7), encoded by WP_007504424.1.

Subsystem: Lysine metabolism